AGORA2 Peptoniphilus senegalensis JC140: Purine synthesis
Organism: Peptoniphilus senegalensis JC140
9 reactions and 7 genes.
Reactions are grouped by the subsystem they have in other AGORA2 strains.

1. Phosphoribosylaminoimidazolecarboxamide Formyltransferase, EC 2.1.2.3
   10-Formyltetrahydrofolate + 5-Amino-1-(5-Phospho-D-ribosyl)imidazole-4-carboxamide ⇌ 5-Formamido-1-(5-phospho-D-ribosyl)imidazole-4-carboxamide + 5,6,7,8-Tetrahydrofolate  (cytoplasm)
   Genes: PTSHG_RS03085 and PTSHG_RS03085

2. IMP Cyclohydrolase, EC 2.1.2.3, 3.5.4.10
   Water + IMP ⇌ 5-Formamido-1-(5-phospho-D-ribosyl)imidazole-4-carboxamide  (cytoplasm)
   Genes: PTSHG_RS03085 and PTSHG_RS03085

3. Glutamine Phosphoribosyldiphosphate Amidotransferase, EC 2.4.2.14
   L-glutamine + Water + 5-Phospho-alpha-D-ribose 1-diphosphate → L-glutamate + Diphosphate + 5-Phospho-beta-D-ribosylamine  (cytoplasm)

4. phosphoribosylglycinamide synthetase, EC 6.3.4.13
   ATP + Glycine + 5-Phospho-beta-D-ribosylamine → ADP + N1-(5-Phospho-D-ribosyl)glycinamide + proton + hydrogenphosphate  (cytoplasm)
   Genes: PTSHG_RS03080

5. phosphoribosylglycinamide formyltransferase, irreversible, EC 2.1.2.2
   10-Formyltetrahydrofolate + N1-(5-Phospho-D-ribosyl)glycinamide → N2-Formyl-N1-(5-phospho-D-ribosyl)glycinamide + proton + 5,6,7,8-Tetrahydrofolate  (cytoplasm)
   Genes: PTSHG_RS03090

6. Phosphoribosylformylglycinamidine Synthase, EC 6.3.5.3
   ATP + N2-Formyl-N1-(5-phospho-D-ribosyl)glycinamide + L-glutamine + Water → ADP + 2-(Formamido)-N1-(5-phospho-D-ribosyl)acetamidine + L-glutamate + proton + hydrogenphosphate  (cytoplasm)
   Genes: unknown gene and PTSHG_RS07415 and PTSHG_RS07415

7. phosphoribosylaminoimidazole synthase, EC 6.3.3.1
   ATP + 2-(Formamido)-N1-(5-phospho-D-ribosyl)acetamidine → ADP + 5-amino-1-(5-phospho-D-ribosyl)imidazole + 2 proton + hydrogenphosphate  (cytoplasm)
   Genes: PTSHG_RS03095

8. Phosphoribosylaminoimidazole carboxylase, EC 4.1.1.21
   5-amino-1-(5-phospho-D-ribosyl)imidazole + ATP + Bicarbonate → 5-amino-1-(5-phospho-D-ribosyl)imidazole-4-carboxylate + ADP + proton + hydrogenphosphate  (cytoplasm)
   Genes: unknown gene and PTSHG_RS03100

9. phosphoribosylaminoimidazolesuccinocarboxamide synthase, EC 6.3.2.6
   5-amino-1-(5-phospho-D-ribosyl)imidazole-4-carboxylate + L-aspartate + ATP → (S)-2-[5-Amino-1-(5-phospho-D-ribosyl)imidazole-4-carboxamido]succinate + ADP + proton + hydrogenphosphate  (cytoplasm)
   Genes: PTSHG_RS03105